LPS lipid A biosynthesis in Agromyces aureus

Class: Bacterial outer membrane biogenesis. Proteins placed by automatic annotation (unreviewed entries).

Member: UDP-N-acetylglucosamine diphosphorylase (EC 2.7.7.23); glucosamine-1-phosphate N-acetyltransferase (EC 2.3.1.157). Genes: glmU (ATC03_06785, A0A191WE21)
  N-acetyl-alpha-D-glucosamine 1-phosphate + UTP + H(+) = UDP-N-acetyl-alpha-D-glucosamine + diphosphate [RHEA:13509]
  alpha-D-glucosamine 1-phosphate + acetyl-CoA = N-acetyl-alpha-D-glucosamine 1-phosphate + CoA + H(+) [RHEA:13725]
